adenosine ribonucleotides de novo biosynthesis

Organism: Helianthus annuus
Source: SunflowerCyc enzyme list, placed on PMN pathways by enzyme name (computationally predicted pathway/genome database)

Identifier: PWY-7219
Pathway class: Purine Riboucleotide De Novo Biosynthesis
Part of: superpathway of purine nucleotides de novo biosynthesis I; superpathway of adenosine nucleotides de novo biosynthesis I
Linked pathways: IMP -> Inosine-5'-phosphate Biosynthesis; L-aspartate -> L-aspartate biosynthesis; ADP -> ATP biosynthesis -> adenosine deoxyribonucleotides de novo biosynthesis I
Evidence in the reference record: experimental

Summary (from the reference record of this pathway):
The first purine nucleotide that is synthesized de novo is IMP (IMP). IMP is converted to adenylo-succinate by the enzyme adenylosuccinate synthetase, and the later is converted to the first adenosine nucleotide, AMP (AMP), by the action of adenylosuccinate lyase. AMP is phosphorylated to ADP and subsequently to ATP. The first reaction is catalyzed by adenylate kinase. Reactions that convert ADP to ATP are numerous and found in multiple pathways, including fueling pathways such as anaerobic respiration, TCA-cycle based aerobic respiration, fermentation, and glycolysis. However, a major source for this conversion is the ATP synthase complex, which is membrane bound and utilizes the proton gradient across membranes to phosphorylate ADP. This is the reaction depicted in this pathway. ADP can also be converted to the deoxy form. In bacterial systems genetic studies indicate that the majority of de novo purine biosynthetic genes are unlinked but may act as a single unit of regulation controlled by the `purR' repressor protein [PMID 2404765].

Reactions in order:
1. L-aspartate + IMP + GTP => adenylosuccinate + phosphate + GDP + 2 H+ (EC 6.3.4.4; ADENYLOSUCCINATE-SYNTHASE-RXN)
   enzyme: adenylosuccinate synthetase, encoded by HanXRQChr06g0172271, HanXRQChr15g0491221
2. adenylosuccinate => AMP + fumarate (EC 4.3.2.2; AMPSYN-RXN)
   enzyme: adenylosuccinate lyase, encoded by HanXRQChr07g0202751, HanXRQChr14g0459901, HanXRQChr01g0017651, HanXRQChr11g0322721
3. ATP + AMP <=> 2 ADP (EC 2.7.4.3; ADENYL-KIN-RXN)
   enzyme: adenylate kinase, encoded by HanXRQChr10g0314491, HanXRQChr09g0256091, HanXRQChr09g0247161, HanXRQChr05g0153941, HanXRQChr13g0399771, HanXRQChr13g0401511, HanXRQChr14g0453951, HanXRQChr14g0443641, HanXRQChr14g0453461, HanXRQChr06g0174951, HanXRQChr06g0175661, HanXRQChr03g0061281, HanXRQChr15g0467751, HanXRQChr02g0040571, HanXRQChr02g0051851, HanXRQChr11g0347101, HanXRQChr10g0318251, HanXRQChr10g0278341

Genes (24): HanXRQChr06g0172271, HanXRQChr15g0491221, HanXRQChr07g0202751, HanXRQChr14g0459901, HanXRQChr01g0017651, HanXRQChr11g0322721, HanXRQChr10g0314491, HanXRQChr09g0256091, HanXRQChr09g0247161, HanXRQChr05g0153941, HanXRQChr13g0399771, HanXRQChr13g0401511, HanXRQChr14g0453951, HanXRQChr14g0443641, HanXRQChr14g0453461, HanXRQChr06g0174951, HanXRQChr06g0175661, HanXRQChr03g0061281, HanXRQChr15g0467751, HanXRQChr02g0040571, HanXRQChr02g0051851, HanXRQChr11g0347101, HanXRQChr10g0318251, HanXRQChr10g0278341
